Organism: Rickettsia asembonensis. Proteins placed by automatic annotation (unreviewed entries).

Sub-pathway: UDP from UMP (UMPK route)
Step 1 of 1: UMP kinase (EC 2.7.4.22). Genes: pyrH (SB78_00020, A0A0C2MQ19)
  UMP + ATP = UDP + ADP [RHEA:24400]

Sub-pathway: CTP from UDP
Step 2 of 2: CTP synthase (glutamine hydrolyzing) (EC 6.3.4.2). Genes: pyrG (SB78_01620, A0A0C2RAA9)
  UTP + L-glutamine + ATP + H2O = CTP + L-glutamate + ADP + phosphate + 2 H(+) [RHEA:26426]
  UTP + NH4(+) + ATP = CTP + ADP + phosphate + 2 H(+) [RHEA:16597]
  L-glutamine + H2O = L-glutamate + NH4(+) [RHEA:15889]

Pathway: CTP biosynthesis via de novo pathway (pyrimidine metabolism) in Rickettsia asembonensis.
